# Toluene degradation - Rhizobium acidisoli
KEGG pathway rad00623
Organism: Rhizobium acidisoli (Prokaryotes > Bacteria > Alphaproteobacteria > Rhizobium)
Projected from a reference pathway through KEGG orthologs, so not all of it need apply to this organism.
Class: Metabolism > Xenobiotics biodegradation and metabolism

[Reactions]
- Benzyl alcohol => Benzaldehyde. Benzyl alcohol + NAD+ <=> Benzaldehyde + NADH + H+ (R01763, EC 1.1.1.90). Catalysed by aryl-alcohol dehydrogenase: CO657_24355, CO657_24380, CO657_27455.
- 3-Chloro-2-methyldienelactone => 3-Chloro-2-methylmaleylacetate. 3-Chloro-2-methyldienelactone + H2O <=> 3-Chloro-2-methylmaleylacetate (R09220, EC 3.1.1.45). Catalysed by carboxymethylenebutenolidase: CO657_29165.
- 2-Chloro-5-methyl-cis-dienelactone => 2-Chloro-5-methylmaleylacetate. 2-Chloro-5-methyl-cis-dienelactone + H2O <=> 2-Chloro-5-methylmaleylacetate (R09222, EC 3.1.1.45). Catalysed by carboxymethylenebutenolidase: CO657_29165.
- 2-Chloro-5-methylmaleylacetate => 5-Methylmaleylacetate. 2-Chloro-5-methylmaleylacetate + NADH + H+ <=> 5-Methylmaleylacetate + NAD+ + Hydrochloric acid (R09223, EC 1.3.1.32). Catalysed by maleylacetate reductase: CO657_29295.
- 5-Methylmaleylacetate => 2-Methyl-3-oxoadipate. 5-Methylmaleylacetate + NADH + H+ <=> 2-Methyl-3-oxoadipate + NAD+ (R09224, EC 1.3.1.32). Catalysed by maleylacetate reductase: CO657_29295.
